# Phenylalanine, tyrosine and tryptophan biosynthesis - Acetobacter sp. JWB
KEGG pathway acet00400
Organism: Acetobacter sp. JWB (Prokaryotes > Bacteria > Alphaproteobacteria > Acetobacter)
Projected from a reference pathway through KEGG orthologs, so not all of it need apply to this organism.
Class: Metabolism > Amino acid metabolism

[Shikimate pathway, phosphoenolpyruvate + erythrose-4P => chorismate (module M00022, complete in this genome)]
1) Phosphoenolpyruvate + D-Erythrose 4-phosphate => 2-Dehydro-3-deoxy-D-arabino-heptonate 7-phosphate. Phosphoenolpyruvate + D-Erythrose 4-phosphate + H2O <=> 2-Dehydro-3-deoxy-D-arabino-heptonate 7-phosphate + Orthophosphate (R01826, EC 2.5.1.54). Catalysed by 3-deoxy-7-phosphoheptulonate synthase: DS739_09745.
2) 2-Dehydro-3-deoxy-D-arabino-heptonate 7-phosphate => 3-Dehydroquinate. 2-Dehydro-3-deoxy-D-arabino-heptonate 7-phosphate <=> 3-Dehydroquinate + Orthophosphate (R03083, EC 4.2.3.4). Catalysed by shikimate kinase / 3-dehydroquinate synthase: DS739_04125.
3) 3-Dehydroquinate <=> 3-Dehydroshikimate. 3-Dehydroquinate <=> 3-Dehydroshikimate + H2O (R03084, EC 4.2.1.10). Catalysed by 3-dehydroquinate dehydratase II: aroQ (DS739_12255).
4) 3-Dehydroshikimate <=> Shikimate. Shikimate + NADP+ <=> 3-Dehydroshikimate + NADPH + H+ (R02413, EC 1.1.1.25). Catalysed by shikimate dehydrogenase: DS739_04580.
5) Shikimate => Shikimate 3-phosphate. ATP + Shikimate <=> ADP + Shikimate 3-phosphate (R02412, EC 2.7.1.71). Catalysed by shikimate kinase / 3-dehydroquinate synthase: DS739_04125.
6) Shikimate 3-phosphate <=> 5-O-(1-Carboxyvinyl)-3-phosphoshikimate. Phosphoenolpyruvate + Shikimate 3-phosphate <=> Orthophosphate + 5-O-(1-Carboxyvinyl)-3-phosphoshikimate (R03460, EC 2.5.1.19). Catalysed by 3-phosphoshikimate 1-carboxyvinyltransferase: aroA (DS739_00370).
7) 5-O-(1-Carboxyvinyl)-3-phosphoshikimate => Chorismate. 5-O-(1-Carboxyvinyl)-3-phosphoshikimate <=> Chorismate + Orthophosphate (R01714, EC 4.2.3.5). Catalysed by chorismate synthase: DS739_06010.

[Tryptophan biosynthesis, chorismate => tryptophan (module M00023, complete in this genome)]
1) Chorismate => Anthranilate. Chorismate + Ammonia <=> Anthranilate + Pyruvate + H2O (R00985, EC 4.1.3.27). Catalysed by anthranilate synthase component I: trpE (DS739_06350); anthranilate synthase component II: DS739_06345. Alternatively: Chorismate + L-Glutamine <=> Anthranilate + Pyruvate + L-Glutamate (R00986, EC 4.1.3.27). Catalysed by anthranilate synthase component I: trpE; anthranilate synthase component II: DS739_06345.
2) Anthranilate <=> N-(5-Phospho-D-ribosyl)anthranilate. N-(5-Phospho-D-ribosyl)anthranilate + Diphosphate <=> Anthranilate + 5-Phospho-alpha-D-ribose 1-diphosphate (R01073, EC 2.4.2.18). Catalysed by anthranilate phosphoribosyltransferase: trpD (DS739_06340).
3) N-(5-Phospho-D-ribosyl)anthranilate <=> 1-(2-Carboxyphenylamino)-1-deoxy-D-ribulose 5-phosphate (R03509, EC 5.3.1.24). Catalysed by phosphoribosylanthranilate isomerase: DS739_10600.
4) 1-(2-Carboxyphenylamino)-1-deoxy-D-ribulose 5-phosphate <=> Indoleglycerol phosphate. 1-(2-Carboxyphenylamino)-1-deoxy-D-ribulose 5-phosphate <=> Indoleglycerol phosphate + CO2 + H2O (R03508, EC 4.1.1.48). Catalysed by indole-3-glycerol phosphate synthase: DS739_06335.
5) Indoleglycerol phosphate <=> L-Tryptophan. L-Serine + Indoleglycerol phosphate <=> L-Tryptophan + D-Glyceraldehyde 3-phosphate + H2O (R02722, EC 4.2.1.20). Catalysed by tryptophan synthase alpha chain: DS739_01655; tryptophan synthase beta chain: trpB (DS739_01650).

[Phenylalanine biosynthesis, chorismate => phenylpyruvate => phenylalanine (module M00024, partly present)]
1) Chorismate <=> Prephenate (R01715, EC 5.4.99.5). Catalysed by chorismate mutase: DS739_05590.
2) Prephenate => Phenylpyruvate. Prephenate <=> Phenylpyruvate + H2O + CO2 (R01373, EC 4.2.1.51). Catalysed by prephenate dehydratase: DS739_06170.
3) Phenylpyruvate <=> L-Phenylalanine. L-Phenylalanine + 2-Oxoglutarate <=> Phenylpyruvate + L-Glutamate (R00694, EC 2.6.1.1, 2.6.1.9). Catalysed by aspartate aminotransferase: DS739_09945, DS739_09950; histidinol-phosphate aminotransferase: DS739_11300.

[Further reactions]
  Prephenate <=> 3-(4-Hydroxyphenyl)pyruvate. Prephenate + NAD+ <=> 3-(4-Hydroxyphenyl)pyruvate + CO2 + NADH + H+ (R01728, EC 1.3.1.12). Catalysed by cyclohexadieny/prephenate dehydrogenase: DS739_01150.
  3-(4-Hydroxyphenyl)pyruvate <=> L-Tyrosine. L-Tyrosine + 2-Oxoglutarate <=> 3-(4-Hydroxyphenyl)pyruvate + L-Glutamate (R00734, EC 2.6.1.1, 2.6.1.9). Catalysed by aspartate aminotransferase: DS739_09945, DS739_09950; histidinol-phosphate aminotransferase: DS739_11300.
  L-Arogenate => L-Tyrosine. L-Arogenate + NAD+ <=> L-Tyrosine + CO2 + NADH + H+ (R00732, EC 1.3.1.43). Catalysed by cyclohexadieny/prephenate dehydrogenase: DS739_01150.
  L-Arogenate => L-Phenylalanine. L-Arogenate <=> L-Phenylalanine + H2O + CO2 (R00691, EC 4.2.1.51). Catalysed by prephenate dehydratase: DS739_06170.
  Indoleglycerol phosphate <=> Indole. Indoleglycerol phosphate <=> Indole + D-Glyceraldehyde 3-phosphate (R02340, EC 4.2.1.20). Catalysed by tryptophan synthase alpha chain: DS739_01655; tryptophan synthase beta chain: trpB.
  Indole => L-Tryptophan. L-Serine + Indole <=> L-Tryptophan + H2O (R00674, EC 4.2.1.20). Catalysed by tryptophan synthase alpha chain: DS739_01655; tryptophan synthase beta chain: trpB.

[Compounds on the reference map, across all species]
Phosphoenolpyruvate; L-Tryptophan; L-Phenylalanine; L-Tyrosine; Anthranilate; 5-Phospho-alpha-D-ribose 1-diphosphate; Phenylpyruvate; 3,4-Dihydroxybenzoate; Chorismate; Prephenate; D-Erythrose 4-phosphate; Quinate; D-Fructose 1,6-bisphosphate; L-Aspartate 4-semialdehyde; Indole; Shikimate; 3-Hydroxybenzoate; L-Arogenate; 3-Dehydroquinate; D-Fructose 1-phosphate; 3-(4-Hydroxyphenyl)pyruvate; 5-O-(1-Carboxyvinyl)-3-phosphoshikimate; 1-(2-Carboxyphenylamino)-1-deoxy-D-ribulose 5-phosphate; 3-Dehydroshikimate; Shikimate 3-phosphate; Indoleglycerol phosphate; N-(5-Phospho-D-ribosyl)anthranilate; 2-Dehydro-3-deoxy-D-arabino-heptonate 7-phosphate; 6-Deoxy-5-ketofructose 1-phosphate; 2-Amino-3,7-dideoxy-D-threo-hept-6-ulosonic acid; L-Homophenylalanine; 2-Oxo-4-phenylbutyric acid; 2-Benzylmalic acid; 3-Benzylmalic acid; (4R,5R)-4,5-Dihydroxycyclohexa-1(6),2-diene-1-carboxylate

[Modules complete in this genome]
  Shikimate pathway, phosphoenolpyruvate + erythrose-4P => chorismate (M00022)
  Tryptophan biosynthesis, chorismate => tryptophan (M00023)

[Related pathways]
  Glycolysis / Gluconeogenesis; Pentose phosphate pathway; Ubiquinone and other terpenoid-quinone biosynthesis; Tyrosine metabolism; Phenylalanine metabolism; Tryptophan metabolism; Carbon fixation by Calvin cycle; Folate biosynthesis
